Glycerol degradation via glycerol kinase pathway in Rhodoferax saidenbachensis

Class: Polyol metabolism. Proteins placed by automatic annotation (unreviewed entries).

Sub-pathway: sn-glycerol 3-phosphate from glycerol
Step 1 of 1: glycerol kinase (EC 2.7.1.30). Genes: glpK (RS694_18380, A0A1P8KEA6)
  glycerol + ATP = sn-glycerol 3-phosphate + ADP + H(+) [RHEA:21644]
